EMBL GEMs Porphyrobacter donghaensis CCH1 A1: Fatty Acid Degradation
Organism: Porphyrobacter donghaensis CCH1 A1
3 reactions and 6 genes.
The model file names no subsystems; reactions are grouped by the subsystem or pathway that their identifiers have in BiGG, VMH, KEGG or MetaCyc, so a group may be only a fragment of its pathway.

1. Acyl-CoA dehydrogenase (butanoyl-CoA), EC 1.3.99.2
   Crotonoyl-CoA + H+ + Nicotinamide adenine dinucleotide - reduced -> Butanoyl-CoA + Nicotinamide adenine dinucleotide  (cytosol)
   Genes: WP_073973246.1 or WP_073974173.1 or WP_073974603.1

2. Acyl-CoA dehydrogenase (hexanoyl-CoA), EC 1.3.1.44
   H+ + Trans-Hex-2-enoyl-CoA + Nicotinamide adenine dinucleotide - reduced -> Hexanoyl-CoA (n-C6:0CoA) + Nicotinamide adenine dinucleotide  (cytosol)
   Genes: WP_073973246.1 or WP_073974173.1

3. Fatty acid  CoA ligase  tetradecanoate
   ATP + Coenzyme A + Tetradecanoate (n-C14:0) -> AMP + Diphosphate + Tetradecanoyl-CoA (n-C14:0CoA)  (cytosol)
   Genes: WP_073973174.1 or WP_073977135.1 or WP_073977399.1

Genes: WP_073973246.1, WP_073974173.1, WP_073974603.1, WP_073973174.1, WP_073977135.1, WP_073977399.1